# Predicted complex DIS3-EIF2A-SNX3
Organism: Homo sapiens
Complex Portal accession: CPX-19087

Components:
1. SNX3 (Sorting nexin-3, UniProt O60493)
2. EIF2A (Eukaryotic translation initiation factor 2A, UniProt Q9BY44)
3. DIS3 (Exosome complex exonuclease RRP44, UniProt Q9Y2L1)

hu.MAP: huMAP3_10791.1
Evidence: machine learning method evidence used in automatic assertion (ECO:0008004)